Vitamin B6 metabolism in Bacteroides helcogenes P 36 108
Subsystem of AGORA2 Bacteroides helcogenes P 36 108, a genome-scale metabolic model of Bacteroides helcogenes P 36 108, version 2.01. It holds 10 reactions and 7 genes.

- D-Erythrose 4-phosphate + Water + Nicotinamide adenine dinucleotide <-> 4-Phospho-D-erythronate + 2 proton + Nicotinamide adenine dinucleotide - reduced in the cytosol. Erythrose 4-phosphate dehydrogenase (EC 1.2.1.72), encoded by BACHE_RS07275.
- 4-Phospho-D-erythronate + Nicotinamide adenine dinucleotide <-> proton + Nicotinamide adenine dinucleotide - reduced + 2-Oxo-3-hydroxy-4-phosphobutanoate in the cytosol. Erythronate 4-phosphate (4per) dehydrogenase (EC 1.1.1.290), encoded by BACHE_RS02805.
- L-glutamate + 2-Oxo-3-hydroxy-4-phosphobutanoate <-> 2-Oxoglutarate + O-Phospho-4-hydroxy-L-threonine in the cytosol. O-Phospho-4-hydroxy-L-threonine:2-oxoglutarate aminotransferase (EC 2.6.1.52), encoded by BACHE_RS12950.
- Water + O-Phospho-4-hydroxy-L-threonine -> 4-Hydroxy-L-threonine + hydrogenphosphate in the cytosol. 4-Hydroxy-L-threonine synthase (EC 4.2.3.1), encoded by BACHE_RS05885.
- Nicotinamide adenine dinucleotide + O-Phospho-4-hydroxy-L-threonine <-> 2-Amino-3-oxo-4-phosphonooxybutyrate + proton + Nicotinamide adenine dinucleotide - reduced in the cytosol. NAD-dependent threonine 4-phosphate dehydrogenase (EC 1.1.1.262), encoded by BACHE_RS07715.
- 3-Amino-2-oxopropyl phosphate + 1-deoxy-D-xylulose 5-phosphate -> 2 Water + proton + Pyridoxine 5-phosphate + hydrogenphosphate in the cytosol. pyridoxine 5-phosphate synthase (EC 2.6.99.2), encoded by BACHE_RS00455.
- Glyceraldehyde 3-phosphate + L-glutamine + D-ribulose 5-phosphate(2-) -> L-glutamate + 3 Water + proton + hydrogenphosphate + Pyridoxal 5-phosphate in the cytosol. Pyridoxine biosynthesis glutamine amidotransferase (EC 2.4.2.-), no gene assigned.
- ATP + Pyridoxamine -> ADP + proton + Pyridoxamine 5-phosphate in the cytosol. Pyridoxamine Kinase (EC 2.7.1.35), encoded by BACHE_RS07885.
- ATP + Pyridoxal -> ADP + proton + Pyridoxal 5-phosphate in the cytosol. Pyridoxal Kinase (EC 2.7.1.35), encoded by BACHE_RS07885.
- ATP + Pyridoxine -> ADP + proton + Pyridoxine 5-phosphate in the cytosol. Pyridoxine Kinase (EC 2.7.1.35), encoded by BACHE_RS07885.